Glutathione biosynthesis in Acinetobacter celticus

Class: Sulfur metabolism. Proteins placed by automatic annotation (unreviewed entries).

Sub-pathway: glutathione from L-cysteine and L-glutamate
Step 1 of 2: glutamate--cysteine ligase (EC 6.3.2.2). Genes: gshA (BBP83_02900, A0A1C3D136)
  L-cysteine + L-glutamate + ATP = gamma-L-glutamyl-L-cysteine + ADP + phosphate + H(+) [RHEA:13285]
Step 2 of 2: glutathione synthase (EC 6.3.2.3). Genes: gshB (BBP83_02795, A0A1C3D118)
  gamma-L-glutamyl-L-cysteine + glycine + ATP = glutathione + ADP + phosphate + H(+) [RHEA:13557]
